5-methoxycarbonylmethyl-2-thiouridine-tRNA biosynthesis in Obba rivulosa

Class: tRNA modification. Proteins placed by automatic annotation (unreviewed entries).

Member: tRNA carboxymethyluridine synthase (EC 2.3.1.311). Genes: OBBRIDRAFT_789878 (A0A8E2DQA9)
  uridine(34) in tRNA + acetyl-CoA + S-adenosyl-L-methionine + H2O = 5-(carboxymethyl)uridine(34) in tRNA + 5'-deoxyadenosine + L-methionine + CoA + 2 H(+) [RHEA:61020]
Other members. Genes: NCS2 (OBBRIDRAFT_840060, A0A8E2AGC7), OBBRIDRAFT_794652 (A0A8E2ARK0), OBBRIDRAFT_482259 (A0A8E2B1R1), URM1 (OBBRIDRAFT_789083, A0A8E2DRY3), UBA4 (OBBRIDRAFT_788903, A0A8E2DSD4), NCS6 (OBBRIDRAFT_787724, A0A8E2DU36), OBBRIDRAFT_4193 (A0A8E2DV62), OBBRIDRAFT_161455 (A0A8E2J463), OBBRIDRAFT_767050 (A0A8E2J6N4)
